Path2Models BMID000000140310: N-Glycan biosynthesis
Organism: Herpetosiphon aurantiacus (strain ATCC 23779 / DSM 785)
2 reactions and 1 gene.
The model assigns no subsystems; reactions are grouped by the KEGG pathway of their KEGG reaction, so a group may be only a fragment of its pathway. Arrows are two-way because the pipeline did not curate directions.

1. UDPglucose:dolichyl-phosphate beta-D-glucosyltransferase, EC 2.4.1.117
   UDP + Dolichyl beta-D-glucosyl phosphate <=> UDP-D-glucose(2-) + Dolichyl phosphate  (intracellular)
   Genes: Haur_2184
   KEGG R01005

2. Dolichyl-beta-D-glucosyl-phosphate dolichylphosphohydrolase, EC 3.1.4.48
   H2O + Dolichyl beta-D-glucosyl phosphate <=> H(+) + D-glucopyranose + Dolichyl phosphate  (intracellular)
   Genes: Haur_2184
   KEGG R01006